Alanine, aspartate and glutamate metabolism - Pseudomonas tussilaginis
KEGG pathway ptus00250
Organism: Pseudomonas tussilaginis (Prokaryotes > Bacteria > other Gammaproteobacteria > Pseudomonas)
Genes are placed on KEGG's reference pathway by orthology. The organism may not use every step.
Only part of this genome's gene assignments is listed here.
Class: Metabolism > Amino acid metabolism

[Reactions]
* L-Glutamate <=> Ammonia + 2-Oxoglutarate. L-Glutamate + NADP+ + H2O <=> 2-Oxoglutarate + Ammonia + NADPH + H+ (R00248, EC 1.4.1.13, 1.4.1.4). Catalysed by glutamate dehydrogenase (NADP+): gdhA (QC631_022070); glutamate synthase (NADPH) large chain: gltB (QC631_024055); glutamate synthase (NADPH) small chain: QC631_024050.
* L-Glutamine + 2-Oxoglutarate => L-Glutamate. 2 L-Glutamate + NADP+ <=> L-Glutamine + 2-Oxoglutarate + NADPH + H+ (R00114, EC 1.4.1.13). Catalysed by glutamate synthase (NADPH) large chain: gltB; glutamate synthase (NADPH) small chain: QC631_024050.
* L-Glutamine => Ammonia + L-Glutamate. L-Glutamine + H2O <=> L-Glutamate + Ammonia (R00256, EC 6.3.5.5). Catalysed by carbamoyl-phosphate synthase large subunit: carB (QC631_002830); carbamoyl-phosphate synthase small subunit: carA (QC631_002825).
* L-Glutamine => Carbamoyl phosphate. 2 ATP + L-Glutamine + HCO3- + H2O <=> 2 ADP + Orthophosphate + L-Glutamate + Carbamoyl phosphate (R00575, EC 6.3.5.5). Catalysed by carbamoyl-phosphate synthase large subunit: carB; carbamoyl-phosphate synthase small subunit: carA.
* L-Glutamine => D-Glucosamine 6-phosphate. L-Glutamine + D-Fructose 6-phosphate <=> L-Glutamate + D-Glucosamine 6-phosphate (R00768, EC 2.6.1.16). Catalysed by glutamine---fructose-6-phosphate transaminase (isomerizing): glmS (QC631_025460).
* L-Glutamine => 5-Phosphoribosylamine. 5-Phosphoribosylamine + Diphosphate + L-Glutamate <=> L-Glutamine + 5-Phospho-alpha-D-ribose 1-diphosphate + H2O (R01072, EC 2.4.2.14). Catalysed by amidophosphoribosyltransferase: purF (QC631_007035).
* (S)-1-Pyrroline-5-carboxylate <=> L-Glutamate. (S)-1-Pyrroline-5-carboxylate + NAD+ + 2 H2O <=> L-Glutamate + NADH + H+ (R00707, EC 1.2.1.88). Catalysed by RHH-type transcriptional regulator, proline utilization regulon repressor / proline dehydrogenase / delta 1-pyrroline-5-carboxylate dehydrogenase: putA (QC631_023390).
* (S)-1-Pyrroline-5-carboxylate <=> L-Glutamate. (S)-1-Pyrroline-5-carboxylate + NADP+ + 2 H2O <=> L-Glutamate + NADPH + H+ (R00708, EC 1.2.1.88). Catalysed by RHH-type transcriptional regulator, proline utilization regulon repressor / proline dehydrogenase / delta 1-pyrroline-5-carboxylate dehydrogenase: putA.
* L-Aspartate => Fumarate. L-Aspartate <=> Fumarate + Ammonia (R00490, EC 4.3.1.1). Catalysed by aspartate ammonia-lyase: aspA (QC631_025210).
* N6-(1,2-Dicarboxyethyl)-AMP => Fumarate. N6-(1,2-Dicarboxyethyl)-AMP <=> Fumarate + AMP (R01083, EC 4.3.2.2). Catalysed by adenylosuccinate lyase: purB (QC631_015790).
* L-Aspartate => N-Carbamoyl-L-aspartate. Carbamoyl phosphate + L-Aspartate <=> Orthophosphate + N-Carbamoyl-L-aspartate (R01397, EC 2.1.3.2). Catalysed by aspartate carbamoyltransferase catalytic subunit: QC631_023640.
* N-(L-Arginino)succinate => Fumarate. N-(L-Arginino)succinate <=> Fumarate + L-Arginine (R01086, EC 4.3.2.1). Catalysed by argininosuccinate lyase: argH (QC631_024665).
